Organism: Malus domestica
Source: MapMan bin assignment (PLAZA 5.0)

Genes assigned to this bin (1):
- MD12G1217300

MapMan bin: DNA damage response > nucleotide excision repair (NER) > multi-functional TFIIh complex > CAK kinase module > cyclin subunit
Identifier: 14.6.3.1.2
Parent bin: DNA damage response > nucleotide excision repair (NER) > multi-functional TFIIh complex > CAK kinase module
